Organism: Ananas comosus
Source: MapMan bin assignment (PLAZA 5.0)

Canonical component alpha (1):
- LOC109721454 (guanine nucleotide-binding protein alpha-1 subunit)

Non-canonical component alpha (4):
- LOC109721794 (extra-large guanine nucleotide-binding protein 3-like)
- Aco015978
- Aco004941
- Aco028924

Component beta (2):
- LOC109712847 (guanine nucleotide-binding protein subunit beta-like)
- LOC109715410 (guanine nucleotide-binding protein subunit beta)

Component gamma (4):
- LOC109715846 (guanine nucleotide-binding protein subunit gamma 1-like)
- Aco019001
- LOC109712045 (guanine nucleotide-binding protein subunit gamma 2-like)
- Aco003975

MapMan bin: Multi-process regulation > G-protein-dependent signalling > heterotrimeric G-protein complex
Identifier: 27.9.2
Parent bin: Multi-process regulation > G-protein-dependent signalling
Child terms with annotated genes: Multi-process regulation > G-protein-dependent signalling > heterotrimeric G-protein complex > canonical component alpha (GPA) (1); Multi-process regulation > G-protein-dependent signalling > heterotrimeric G-protein complex > non-canonical component alpha (XLG) (4); Multi-process regulation > G-protein-dependent signalling > heterotrimeric G-protein complex > component beta (2); Multi-process regulation > G-protein-dependent signalling > heterotrimeric G-protein complex > component gamma (4)
